UDP-alpha-D-glucuronate biosynthesis in Laccaria amethystina LaAM-08-1

Class: Nucleotide-sugar biosynthesis. Proteins placed by automatic annotation (unreviewed entries).

Sub-pathway: UDP-alpha-D-glucuronate from UDP-alpha-D-glucose
Step 1 of 1: UDP-glucose 6-dehydrogenase (EC 1.1.1.22). Genes: K443DRAFT_683609 (A0A0C9XAB2)
  UDP-alpha-D-glucose + 2 NAD(+) + H2O = UDP-alpha-D-glucuronate + 2 NADH + 3 H(+) [RHEA:23596]
